Organism: Methanobrevibacter thaueri. Proteins placed by automatic annotation (unreviewed entries).

Sub-pathway: sirohydrochlorin from precorrin-2
Step 1 of 1: precorrin-2 dehydrogenase (EC 1.3.1.76). Genes: sirC (MBBTH_14080, A0A315XKU5)
  precorrin-2 + NAD(+) = sirohydrochlorin + NADH + 2 H(+) [RHEA:15613]

Pathway: siroheme biosynthesis (porphyrin-containing compound metabolism) in Methanobrevibacter thaueri.
